Organism: Photobacterium proteolyticum. Proteins placed by automatic annotation (unreviewed entries).

Sub-pathway: 1,4-dihydroxy-2-naphthoate from chorismate
Step 1 of 7: isochorismate synthase (EC 5.4.4.2). Genes: menF (BIT28_19265, A0A1Q9GND9)
  chorismate = isochorismate [RHEA:18985]
Step 2 of 7: 2-succinyl-5-enolpyruvyl-6-hydroxy-3-cyclohexene-1-carboxylic-acid synthase (EC 2.2.1.9). Genes: menD (BIT28_19270, A0A1Q9GNB3)
  isochorismate + 2-oxoglutarate + H(+) = 5-enolpyruvoyl-6-hydroxy-2-succinyl-cyclohex-3-ene-1-carboxylate + CO2 [RHEA:25593]
Step 3 of 7: 2-succinyl-6-hydroxy-2,4-cyclohexadiene-1-carboxylate synthase (EC 4.2.99.20). Genes: menH (BIT28_19275, A0A1Q9GNC8)
  5-enolpyruvoyl-6-hydroxy-2-succinyl-cyclohex-3-ene-1-carboxylate = (1R,6R)-6-hydroxy-2-succinyl-cyclohexa-2,4-diene-1-carboxylate + pyruvate [RHEA:25597]
Step 4 of 7: o-succinylbenzoate synthase (EC 4.2.1.113). Genes: menC (BIT28_19285, A0A1Q9GNC4)
  (1R,6R)-6-hydroxy-2-succinyl-cyclohexa-2,4-diene-1-carboxylate = 2-succinylbenzoate + H2O [RHEA:10196]
Step 6 of 7: 1,4-dihydroxy-2-naphthoyl-CoA synthase (EC 4.1.3.36). Genes: menB (BIT28_19280, A0A1Q9GNB7)
  2-succinylbenzoyl-CoA + H(+) = 1,4-dihydroxy-2-naphthoyl-CoA + H2O [RHEA:26562]

Pathway: 1,4-dihydroxy-2-naphthoate biosynthesis (quinol/quinone metabolism) in Photobacterium proteolyticum.
